Organism: Paracholeplasma brassicae O502, genome GCF_000967915.1 (Mycoplasmota); 3 of 10 orthologous groups of one pathway present.

- Adk, Adenylate kinase (COG0563; EC 2.7.4.3): BN853_RS01320 (WP_030004138.1, 215 aa), BN853_RS06665 (WP_030005194.1, 160 aa)
  AMP + ATP = 2 ADP
- PyrH, Uridylate kinase (COG0528; EC 2.7.4.22): BN853_RS06800 (WP_030005207.1, 235 aa)
  UMP + ATP = UDP + ADP
- PyrG, CTP synthase (UTP-ammonia lyase) (COG0504; EC 6.3.4.2): BN853_RS08420 (WP_030005515.1, 537 aa)
  UTP + L-glutamine + ATP + H2O = CTP + L-glutamate + ADP + phosphate + 2 H(+)
Not found in this genome: PyrB (COG0540), PyrC (COG0418), AllB (COG0044), PyrD (COG0167), PyrE (COG0461), PyrF (COG0284), Ndk (COG0105)

Pathway or system: Pyrimidine biosynthesis.
